NR1H2
Organism: Homo sapiens
Evidence: text mining, prediction, high-throughput screens or automatic expansion of pathway diagrams; not curated as such by hand
Identifier: P55055
Protein name: Oxysterols receptor LXR-beta

Text-mined or predicted regulation:
NR1H2 (Oxysterols receptor LXR-beta) induces transcription of NR1H2 [ExTRI; PMID 1475196, 17114922, 17626048, 7782080]
NFKB1 complex induces transcription of NR1H2 [ExTRI; PMID 10675617]
NFKB1+NFKB2 complex induces transcription of NR1H2 [ExTRI; PMID 10675617]
NFKB1+REL complex induces transcription of NR1H2 [ExTRI; PMID 10675617]
NFKB1+RELA complex induces transcription of NR1H2 [ExTRI; PMID 10675617]
NFKB1+RELB complex induces transcription of NR1H2 [ExTRI; PMID 10675617]
NFKB2 complex induces transcription of NR1H2 [ExTRI; PMID 10675617]
NFKB2+REL complex induces transcription of NR1H2 [ExTRI; PMID 10675617]
NFKB2+RELA complex induces transcription of NR1H2 [ExTRI; PMID 10675617]
NFKB2+RELB complex induces transcription of NR1H2 [ExTRI; PMID 10675617]
NR1H3 (Oxysterols receptor LXR-alpha) induces transcription of NR1H2 [ExTRI; PMID 12470667]
PITX2 (Pituitary homeobox 2) induces transcription of NR1H2 [ExTRI; PMID 19292929]
REL complex induces transcription of NR1H2 [ExTRI; PMID 10675617]
RELA complex induces transcription of NR1H2 [ExTRI; PMID 10675617]
RELA+RELB complex induces transcription of NR1H2 [ExTRI; PMID 10675617]
RELB complex induces transcription of NR1H2 [ExTRI; PMID 10675617]
REL+RELA complex induces transcription of NR1H2 [ExTRI; PMID 10675617]
REL+RELB complex induces transcription of NR1H2 [ExTRI; PMID 10675617]
SREBF2 (Sterol regulatory element-binding protein 2) induces transcription of NR1H2 [GEREDB; PMID 16936198]
Transcription factors without a cited paper, each regulates transcription of NR1H2: CEBPA, CTCF, E2F1, EGR1, FOS, GATA2, GATA3, HNF4A, TFAP2C [PAZAR, DoRothEA confidence D]; ELK4, GABPA [ENCODE-proximal]; FOXK2, NRF1, SIX5, SMAD5, SP1, STAT2, ZBTB11 [ReMap, DoRothEA confidence D]; SP4 [JASPAR, ReMap, DoRothEA confidence C]; STAT1 [ENCODE-proximal, PAZAR, DoRothEA confidence D]